Protein modification > glycosylation > O-linked glycosylation > hydroxyproline O-linked glycosylation > arabinosyltransferase (RRA)
Tripterygium wilfordii, MapMan bin assignment (PLAZA 5.0)

Identifier: 18.1.2.1.4
Parent bin: Protein modification > glycosylation > O-linked glycosylation > hydroxyproline O-linked glycosylation

Genes assigned to this bin (6):
TWI31G0185, TWI31G0201, TWI31G0548, TWI31G0657, TWI36G1739, TWI56G0118
